Organism: Mycobacterium ostraviense. Proteins placed by automatic annotation (unreviewed entries).

Member: glucose-1-phosphate adenylyltransferase (EC 2.7.7.27). Genes: glgC (A4G28_06860, A0A162DCT8)
  alpha-D-glucose 1-phosphate + ATP + H(+) = ADP-alpha-D-glucose + diphosphate [RHEA:12120]

Pathway: capsule polysaccharide biosynthesis (capsule biogenesis) in Mycobacterium ostraviense.
